Organism: Chelydra serpentina. Proteins placed by automatic annotation (unreviewed entries).

Sub-pathway: L-methionine from L-homocysteine (MetH route)
Step 1 of 1: methionine synthase (EC 2.1.1.13). Genes: ENSCSRG00000018922.1 (A0A8C3T9S7)
  (6S)-5-methyl-5,6,7,8-tetrahydrofolate + L-homocysteine = (6S)-5,6,7,8-tetrahydrofolate + L-methionine [RHEA:11172]

Not placed at a step:
Other members. Genes: ENSCSRG00000006627.1 (A0A8C3S5H4), BHMT (G0U57_011477, A0A8T1TJS3)

Pathway: L-methionine biosynthesis via de novo pathway (amino-acid biosynthesis) in Chelydra serpentina.
